PWY-8448 in Hypericibacter adhaerens
Subsystem of Hypericibacter-adhaerens (paromita98/RECONSTRUCTION-OF-GENOME-SCALE-METABOLIC-MODEL), a genome-scale metabolic model of Hypericibacter adhaerens. It holds 8 reactions.

- 2-Oxoglutarate + D-Alanine ⇌ Pyruvate + D-Glutamate in the cytosol. D-Alanine:2-oxoglutarate aminotransferase (EC 2.6.1.21, 2.6.1.10), no gene assigned.
- 2-Oxoglutarate + D-Phenylalanine ⇌ D-Glutamate + Phenylpyruvate in the cytosol. D-Phenylalanine:2-oxoglutarate aminotransferase (EC 2.6.1.21, 2.6.1.10), no gene assigned.
- D-Aspartate + 4-Hydroxy-2-oxoglutarate ⇌ Oxaloacetate + 4-Hydroxy-L-glutamate in the cytosol. D-Aspartate:2-oxoglutarate aminotransferase (EC 2.6.1.21, 2.6.1.10), no gene assigned.
- D-Ornithine + 2-Oxo acid ⇌ H+ + 2-Oxo-5-aminovalerate + D-Amino acid in the cytosol. D-Ornithine:2-oxoglutarate aminotransferase (EC 2.6.1.21, 2.6.1.10), no gene assigned.
- D-Arginine + 2-Oxo acid ⇌ H+ + 2-Oxo-5-guanidinopentanoate + D-Amino acid in the cytosol. D-Arginine:2-oxoglutarate aminotransferase (EC 2.6.1.21, 2.6.1.10), no gene assigned.
- D-Lysine + 2-Oxo acid ⇌ H+ + D-Amino acid + 2-Oxo-6-aminocaproate in the cytosol. D-Lysine:2-oxocarboxylate aminotransferase (EC 2.6.1.21, 2.6.1.10), no gene assigned.
- 2-Oxoglutarate + D-Lysine ⇌ L-Glutamate + 2-Oxo-6-aminocaproate in the cytosol. D-Lysine:2-oxoglutarate aminotransferase (EC 2.6.1.21, 2.6.1.10), no gene assigned.
- D-Alanine + Crosslinked peptideglycan ⇌ Murein in the cytosol. D-Alanine:2-oxoglutarate aminotransferase (EC 2.6.1.21, 2.6.1.10), no gene assigned.